# Carbon fixation in photosynthetic organisms - Thioclava litoralis
KEGG pathway tlb00710
Organism: Thioclava litoralis (Prokaryotes > Bacteria > Alphaproteobacteria > Thioclava)
Projected from a reference pathway through KEGG orthologs, so not all of it need apply to this organism.
Only part of this genome's gene assignments is listed here.
Class: Metabolism > Energy metabolism

Reductive pentose phosphate cycle (Calvin cycle) (module M00165, partly present):
1) CO2 + D-Ribulose 1,5-bisphosphate => 3-Phospho-D-glycerate. Reaction R00024.
2) 3-Phospho-D-glycerate => 3-Phospho-D-glyceroyl phosphate. ATP + 3-Phospho-D-glycerate <=> ADP + 3-Phospho-D-glyceroyl phosphate (R01512, EC 2.7.2.3). Catalysed by phosphoglycerate kinase: RPE78_13495.
3) 3-Phospho-D-glyceroyl phosphate => D-Glyceraldehyde 3-phosphate. D-Glyceraldehyde 3-phosphate + Orthophosphate + NAD+ <=> 3-Phospho-D-glyceroyl phosphate + NADH + H+ (R01061, EC 1.2.1.12). Catalysed by glyceraldehyde 3-phosphate dehydrogenase (phosphorylating): gap (RPE78_00525), gap (RPE78_00535).
4) D-Glyceraldehyde 3-phosphate <=> Glycerone phosphate (R01015, EC 5.3.1.1). Catalysed by triosephosphate isomerase (TIM): tpiA (RPE78_00285).
5) D-Glyceraldehyde 3-phosphate + Glycerone phosphate => D-Fructose 1,6-bisphosphate. D-Fructose 1,6-bisphosphate <=> Glycerone phosphate + D-Glyceraldehyde 3-phosphate (R01068, EC 4.1.2.13). Catalysed by fructose-bisphosphate aldolase, class I: RPE78_13490.
6) D-Fructose 1,6-bisphosphate => D-Fructose 6-phosphate. D-Fructose 1,6-bisphosphate + H2O <=> D-Fructose 6-phosphate + Orthophosphate (R00762, EC 3.1.3.11). Catalysed by fructose-1,6-bisphosphatase I: RPE78_11195; fructose-1,6-bisphosphatase II / sedoheptulose-1,7-bisphosphatase: glpX (RPE78_02540).
7) D-Fructose 6-phosphate + D-Glyceraldehyde 3-phosphate <=> D-Erythrose 4-phosphate + D-Xylulose 5-phosphate (R01067, EC 2.2.1.1). Catalysed by transketolase: tkt (RPE78_00475).
8) D-Erythrose 4-phosphate + Glycerone phosphate => Sedoheptulose 1,7-bisphosphate. Sedoheptulose 1,7-bisphosphate <=> Glycerone phosphate + D-Erythrose 4-phosphate (R01829, EC 4.1.2.13). Catalysed by fructose-bisphosphate aldolase, class I: RPE78_13490.
9) From the product of step 7: D-Erythrose 4-phosphate + D-Fructose 6-phosphate => Sedoheptulose 7-phosphate + D-Glyceraldehyde 3-phosphate. Sedoheptulose 7-phosphate + D-Glyceraldehyde 3-phosphate <=> D-Erythrose 4-phosphate + D-Fructose 6-phosphate (R08575, EC 2.2.1.2). Catalysed by transaldolase: fsa (RPE78_04100).
10) From the product of step 8: Sedoheptulose 1,7-bisphosphate => Sedoheptulose 7-phosphate. Sedoheptulose 1,7-bisphosphate + H2O <=> Sedoheptulose 7-phosphate + Orthophosphate (R01845, EC 3.1.3.11, 3.1.3.37). Catalysed by fructose-1,6-bisphosphatase II / sedoheptulose-1,7-bisphosphatase: glpX.
11) Sedoheptulose 7-phosphate + D-Glyceraldehyde 3-phosphate <=> D-Ribose 5-phosphate + D-Xylulose 5-phosphate (R01641, EC 2.2.1.1). Catalysed by transketolase: tkt.
12) D-Ribose 5-phosphate <=> D-Ribulose 5-phosphate (R01056, EC 5.3.1.6). Catalysed by ribose 5-phosphate isomerase A: rpiA (RPE78_01800).
13) From the product of step 11: D-Xylulose 5-phosphate => D-Ribulose 5-phosphate. D-Ribulose 5-phosphate <=> D-Xylulose 5-phosphate (R01529, EC 5.1.3.1). Catalysed by ribulose-phosphate 3-epimerase: rpe (RPE78_12595).
14) D-Ribulose 5-phosphate => D-Ribulose 1,5-bisphosphate. Reaction R01523.

Further reactions:
  Oxaloacetate => (S)-Malate. (S)-Malate + NAD+ <=> Oxaloacetate + NADH + H+ (R00342, EC 1.1.1.37). Catalysed by malate dehydrogenase: mdh (RPE78_08245).
  (S)-Malate <=> Pyruvate + CO2. (S)-Malate + NADP+ <=> Pyruvate + CO2 + NADPH + H+ (R00216, EC 1.1.1.40). Catalysed by malate dehydrogenase (oxaloacetate-decarboxylating)(NADP+): RPE78_03740, RPE78_06005.

Modules complete in this genome:
  CAM (Crassulacean acid metabolism), light (M00169)
